Protein ubiquitination in Hermanssonia centrifuga

Class: Protein modification. Proteins placed by automatic annotation (unreviewed entries).

Other members. Genes: PHLCEN_2v13614 (A0A2R6NDN5), PHLCEN_2v12574 (A0A2R6NGP9), PHLCEN_2v11949 (A0A2R6NID0), PHLCEN_2v9885 (A0A2R6NPG1), PHLCEN_2v9206 (A0A2R6NRI4), PHLCEN_2v8980 (A0A2R6NS53), PHLCEN_2v6513 (A0A2R6NZC8), PHLCEN_2v6214 (A0A2R6P015), PHLCEN_2v5940 (A0A2R6P0W5), PHLCEN_2v5890 (A0A2R6P138), PHLCEN_2v3044 (A0A2R6R7D2), PHLCEN_2v1600 (A0A2R6RZJ0), PHLCEN_2v1061 (A0A2R6S4B6), EW026_g4423 (A0A4S4KH73), EW026_g4604 (A0A4S4KHD1), EW026_g4774 (A0A4S4KHW4), EW026_g3778 (A0A4S4KJ61), EW026_g3438 (A0A4S4KK52), EW026_g3727 (A0A4S4KKG9), EW026_g3537 (A0A4S4KKY5), EW026_g2878 (A0A4S4KNU3), EW026_g2210 (A0A4S4KQ00), EW026_g1793 (A0A4V3XB74)
